# Phytohormone action > signalling peptides > NCRP (non-cysteine-rich-peptide) category > phytosulfokine activity > pythosulfokine peptide receptor (PSKR)

Organism: Setaria italica
Source: MapMan bin assignment (PLAZA 5.0)

Genes assigned to this bin (5):
Seita.3G019900, Seita.2G001000, Seita.3G019600, Seita.1G118600, Seita.1G242000

Identifier: 11.10.1.2.2
Parent bin: Phytohormone action > signalling peptides > NCRP (non-cysteine-rich-peptide) category > phytosulfokine activity
